Linoleic acid metabolism - Dreissena polymorpha (zebra mussel)
KEGG pathway dpol00591
Organism: Dreissena polymorpha (zebra mussel) (Eukaryotes > Animals > other Protostomes > Mollusks)
The steps and any description are KEGG's general ones. This genome's genes are matched to them by orthology.
Class: Metabolism > Lipid metabolism

## Reactions
- Phosphatidylcholine => Linoleate. Phosphatidylcholine + H2O <=> 1-Acyl-sn-glycero-3-phosphocholine + Linoleate (R07064, EC 3.1.1.4). Catalysed by secretory phospholipase A2: 127866305, 127866317, 127848123, 127848419, 127850571, 127850572, 127851513, 127851514; cytosolic phospholipase A2: 127868288, 127868289, 127868291, 127839039; calcium-independent phospholipase A2: 127865764, 127865806; HRAS-like suppressor 3: 127867741, 127869866.
- Linoleate => 9(10)-EpOME. Linoleate + Oxygen + NADPH + H+ <=> 9(10)-EpOME + NADP+ + H2O (R07055, EC 1.14.14.1). Catalysed by cytochrome P450 family 2 subfamily J: 127866967, 127866970, 127872507, 127856874, 127856875; cytochrome P450 family 3 subfamily A: 127866046, 127882098, 127847180, 127868518, 127870881, 127872351, 127835578, 127855620, 127857890, 127858022, 127841943, 127841950, 127862317.
- Linoleate => 12(13)-EpOME. Linoleate + Oxygen + NADPH + H+ <=> 12(13)-EpOME + NADP+ + H2O (R07056, EC 1.14.14.1). Catalysed by cytochrome P450 family 2 subfamily J: 127866967, 127866970, 127872507, 127856874, 127856875; cytochrome P450 family 3 subfamily A: 127866046, 127882098, 127847180, 127868518, 127870881, 127872351, 127835578, 127855620, 127857890, 127858022, 127841943, 127841950, 127862317.
